GMP biosynthesis in Nesterenkonia xinjiangensis

Class: Purine metabolism. Proteins placed by automatic annotation (unreviewed entries).

Sub-pathway: GMP from XMP (L-Gln route)
Step 1 of 1: GMP synthase (glutamine-hydrolyzing) (EC 6.3.5.2). Genes: guaA (HNR09_000373, A0A7Z0GJ90)
  XMP + L-glutamine + ATP + H2O = GMP + L-glutamate + AMP + diphosphate + 2 H(+) [RHEA:11680]
